Organism: Kalanchoe fedtschenkoi. Proteins placed by automatic annotation (unreviewed entries).

Member: molybdopterin synthase sulfurtransferase (EC 2.8.1.11); molybdopterin-synthase adenylyltransferase (EC 2.7.7.80). Genes: MOCS3 (A0A7N0UXM5)
  [molybdopterin-synthase sulfur-carrier protein]-C-terminal Gly-Gly-AMP + S-sulfanyl-L-cysteinyl-[cysteine desulfurase] + AH2 = [molybdopterin-synthase sulfur-carrier protein]-C-terminal-Gly-aminoethanethioate + L-cysteinyl-[cysteine desulfurase] + A + AMP + 2 H(+) [RHEA:48612]
  [molybdopterin-synthase sulfur-carrier protein]-C-terminal Gly-Gly + ATP + H(+) = [molybdopterin-synthase sulfur-carrier protein]-C-terminal Gly-Gly-AMP + diphosphate [RHEA:43616]
Member: tRNA carboxymethyluridine synthase (EC 2.3.1.311). Genes: Kaladp0016s0404.v1.1 (A0A7N0T0R0), Kaladp0038s0021.v1.1 (A0A7N0TJ61)
  uridine(34) in tRNA + acetyl-CoA + S-adenosyl-L-methionine + H2O = 5-(carboxymethyl)uridine(34) in tRNA + 5'-deoxyadenosine + L-methionine + CoA + 2 H(+) [RHEA:61020]
Other members. Genes: Kaladp0003s0165.v1.1 (A0A7N0RC38), Kaladp0015s0147.v1.1 (A0A7N0SZF4), Kaladp0022s0035.v1.1 (A0A7N0T4J6), Kaladp0023s0099.v1.1 (A0A7N0T584), Kaladp0039s0615.v1.1 (A0A7N0TLN7), Kaladp0039s0594.v1.1 (A0A7N0ZVL4), Kaladp0055s0336.v1.1 (A0A7N1A019)

Pathway: 5-methoxycarbonylmethyl-2-thiouridine-tRNA biosynthesis (trna modification) in Kalanchoe fedtschenkoi.
